# Cellular respiration > tricarboxylic acid cycle > succinate dehydrogenase complex > components > membrane-anchor component SDH3

Organism: Dioscorea dumetorum
Source: MapMan bin assignment (PLAZA 5.0)

Genes assigned to this bin (1):
- DDU509G0295

Identifier: 2.3.6.1.3
Parent bin: Cellular respiration > tricarboxylic acid cycle > succinate dehydrogenase complex > components
